Cationic antimicrobial peptide (CAMP) resistance - Diaphorobacter ruginosibacter
KEGG pathway drg01503
Organism: Diaphorobacter ruginosibacter (Prokaryotes > Bacteria > Betaproteobacteria > Diaphorobacter)
The steps and any description are KEGG's general ones. This genome's genes are matched to them by orthology.
Only part of this genome's gene assignments is listed here.
Class: Human Diseases > Drug resistance: antimicrobial

Cationic antimicrobial peptides (CAMPs) play an important role in host defense against microbial infection and are key components of the innate immune response. These are found among all classes of life ranging from prokaryotes to humans. In addition to the natural peptides, thousands of synthetic variants have been produced. CAMPs weaken the integrity of the bacterial inner and outer membranes and subsequently kill bacterial cells. On the other hand, bacteria have developed a number of mechanisms against CAMPs. These resistance mechanisms include decreased affinity to CAMPs by substitution of anionic cell surface constituents with cationic molecules; biosynthesis and crosslinking of cell envelope components; external trapping mechanisms that bind or neutralize the CAMPs by direct secretion of proteins, or the release of CAMPs binding molecules from the host cell surface; membrane efflux pumps; and production of peptidases.

## Interactions and regulation (reference wiring, genes placed by orthology)
* lpxA activates KDO2-lipid A.

## Genes
* lpxA (H9K76_15205): UDP-N-acetylglucosamine acyltransferase [K00677; EC 2.3.1.129]
* H9K76_10825: phosphoethanolamine--lipid A transferase [K03760; EC 2.7.8.43]
* H9K76_01045: efflux RND transporter permease subunit [K18138]
